MapMan bin: Vesicle trafficking > post-Golgi trafficking > target membrane fusion > regulation > regulatory protein (TMS)
Species: Vaccinium macrocarpon
Database: MapMan bin assignment (PLAZA 5.0)
Identifier: 22.3.5.2.3
Parent bin: Vesicle trafficking > post-Golgi trafficking > target membrane fusion > regulation

Genes assigned to this bin (3):
- vmacro06960
- vmacro20290
- vmacro20632
